Acetyl-CoA biosynthesis in [Clostridium] fimetarium

Class: Metabolic intermediate biosynthesis. Proteins placed by automatic annotation (unreviewed entries).

Sub-pathway: acetyl-CoA from acetate
Step 1 of 2: acetate kinase (EC 2.7.2.1). Genes: ackA (SAMN05421659_11661, A0A1I0RIU5)
  acetate + ATP = acetyl phosphate + ADP [RHEA:11352]
